Coenzyme A biosynthesis in Qipengyuania flava

Class: Cofactor biosynthesis. Proteins placed by automatic annotation (unreviewed entries).

Sub-pathway: CoA from (R)-pantothenate
Step 1 of 5: pantothenate kinase (EC 2.7.1.33). Genes: coaX (EKJ_18060, A0A222EUI1)
  (R)-pantothenate + ATP = (R)-4'-phosphopantothenate + ADP + H(+) [RHEA:16373]
Step 3 of 5: phosphopantothenoylcysteine decarboxylase (EC 4.1.1.36); phosphopantothenate--cysteine ligase (CTP) (EC 6.3.2.5). Genes: coaBC (EKJ_06610, A0A3T1CFP7)
  N-[(R)-4-phosphopantothenoyl]-L-cysteine + H(+) = (R)-4'-phosphopantetheine + CO2 [RHEA:16793]
  (R)-4'-phosphopantothenate + L-cysteine + CTP = N-[(R)-4-phosphopantothenoyl]-L-cysteine + CMP + diphosphate + H(+) [RHEA:19397]
Step 4 of 5: pantetheine-phosphate adenylyltransferase (EC 2.7.7.3). Genes: coaD (EKJ_16260, A0A3T1CIG2)
  (R)-4'-phosphopantetheine + ATP + H(+) = 3'-dephospho-CoA + diphosphate [RHEA:19801]
Step 5 of 5: dephospho-CoA kinase (EC 2.7.1.24). Genes: coaE (EKJ_03760, A0A3T1CEY1)
  3'-dephospho-CoA + ATP = ADP + CoA + H(+) [RHEA:18245]
